9925 (GEMsforTrophicLevels): Transport reactions (part 16 of 20)
Organism: Capra hircus
4160 reactions and 635 genes.

reaction | equation | compartment | EC | gene rule | PMID
PROPROPROt: Transport of ProProPro, Extracellular | H+ [extracellular] + Prolyl-Prolyl-Proline [extracellular] <-> H+ [cytosol] + Prolyl-Prolyl-Proline [cytosol] | several | - | LOC102184002 or LOC102184282 or SLC15A1 | -
PROTRPLYSt: Transport of ProTrpLys, Extracellular | H+ [extracellular] + Prolyl-Tryptophanyl-Lysine [extracellular] <-> H+ [cytosol] + Prolyl-Tryptophanyl-Lysine [cytosol] | several | - | LOC102184002 or LOC102184282 or SLC15A1 | -
PROTRPTHRt: Transport of ProTrpThr, Extracellular | H+ [extracellular] + Prolyl-Tryptophanyl-Threonine [extracellular] <-> H+ [cytosol] + Prolyl-Tryptophanyl-Threonine [cytosol] | several | - | LOC102184002 or LOC102184282 or SLC15A1 | -
PROVALGLNt: Transport of ProValGln, Extracellular | H+ [extracellular] + Prolyl-Valyl-Glutamine [extracellular] <-> H+ [cytosol] + Prolyl-Valyl-Glutamine [cytosol] | several | - | LOC102184002 or LOC102184282 or SLC15A1 | -
SERARGALAt: Transport of SerArgAla, Extracellular | H+ [extracellular] + Seryl-Arginyl-Alanine [extracellular] <-> H+ [cytosol] + Seryl-Arginyl-Alanine [cytosol] | several | - | LOC102184002 or LOC102184282 or SLC15A1 | -
SERARGTRPt: Transport of SerArgTrp, Extracellular | H+ [extracellular] + Seryl-Arginyl-Tryptophan [extracellular] <-> H+ [cytosol] + Seryl-Arginyl-Tryptophan [cytosol] | several | - | LOC102184002 or LOC102184282 or SLC15A1 | -
SERCYSARGt: Transport of SerCysArg, Extracellular | H+ [extracellular] + Seryl-Cysteinyl-Arginine [extracellular] <-> H+ [cytosol] + Seryl-Cysteinyl-Arginine [cytosol] | several | - | LOC102184002 or LOC102184282 or SLC15A1 | -
SERGLYGLUt: Transport of SerGlyGlu, Extracellular | H+ [extracellular] + Seryl-Glycyl-Glutamate [extracellular] <-> H+ [cytosol] + Seryl-Glycyl-Glutamate [cytosol] | several | - | LOC102184002 or LOC102184282 or SLC15A1 | -
SERLYSHISt: Transport of SerLysHis, Extracellular | H+ [extracellular] + Seryl-Lysyl-Histidine [extracellular] <-> H+ [cytosol] + Seryl-Lysyl-Histidine [cytosol] | several | - | LOC102184002 or LOC102184282 or SLC15A1 | -
SERPHELYSt: Transport of SerPheLys, Extracellular | H+ [extracellular] + Seryl-Phenylalanyl-Lysine [extracellular] <-> H+ [cytosol] + Seryl-Phenylalanyl-Lysine [cytosol] | several | - | LOC102184002 or LOC102184282 or SLC15A1 | -
SERTRPHISt: Transport of SerTrpHis, Extracellular | H+ [extracellular] + Seryl-Tryptophanyl-Histidine [extracellular] <-> H+ [cytosol] + Seryl-Tryptophanyl-Histidine [cytosol] | several | - | LOC102184002 or LOC102184282 or SLC15A1 | -
THRARGTYRt: Transport of ThrArgtyr, Extracellular | H+ [extracellular] + Threonyl-Arginyl-Tyrosine [extracellular] <-> H+ [cytosol] + Threonyl-Arginyl-Tyrosine [cytosol] | several | - | LOC102184002 or LOC102184282 or SLC15A1 | -
THRASNTYRt: Transport of ThrAsntyr, Extracellular | H+ [extracellular] + Threonyl-Asparaginyl-Tyrosine [extracellular] <-> H+ [cytosol] + Threonyl-Asparaginyl-Tyrosine [cytosol] | several | - | LOC102184002 or LOC102184282 or SLC15A1 | -
THRGLNGLUt: Transport of ThrGlnGlu, Extracellular | H+ [extracellular] + Threonyl-Glutaminyl-Glutamate [extracellular] <-> H+ [cytosol] + Threonyl-Glutaminyl-Glutamate [cytosol] | several | - | LOC102184002 or LOC102184282 or SLC15A1 | -
THRGLNTYRt: Transport of ThrGlntyr, Extracellular | H+ [extracellular] + Threonyl-Glutaminyl-Tyrosine [extracellular] <-> H+ [cytosol] + Threonyl-Glutaminyl-Tyrosine [cytosol] | several | - | LOC102184002 or LOC102184282 or SLC15A1 | -
THRHISHISt: Transport of ThrHisHis, Extracellular | H+ [extracellular] + Threonyl-Histidinyl-Histidine [extracellular] <-> H+ [cytosol] + Threonyl-Histidinyl-Histidine [cytosol] | several | - | LOC102184002 or LOC102184282 or SLC15A1 | -
THRILEARGt: Transport of ThrIleArg, Extracellular | H+ [extracellular] + Threonyl-Isoleucyl-Arginine [extracellular] <-> H+ [cytosol] + Threonyl-Isoleucyl-Arginine [cytosol] | several | - | LOC102184002 or LOC102184282 or SLC15A1 | -
THRMETARGt: Transport of ThrMetArg, Extracellular | H+ [extracellular] + Threonyl-Methionyl-Arginine [extracellular] <-> H+ [cytosol] + Threonyl-Methionyl-Arginine [cytosol] | several | - | LOC102184002 or LOC102184282 or SLC15A1 | -
THRPHEARGt: Transport of ThrPheArg, Extracellular | H+ [extracellular] + Threonyl-Phenylalanyl-Arginine [extracellular] <-> H+ [cytosol] + Threonyl-Phenylalanyl-Arginine [cytosol] | several | - | LOC102184002 or LOC102184282 or SLC15A1 | -
THRSERARGt: Transport of ThrSerArg, Extracellular | H+ [extracellular] + Threonyl-Seryl-Arginine [extracellular] <-> H+ [cytosol] + Threonyl-Seryl-Arginine [cytosol] | several | - | LOC102184002 or LOC102184282 or SLC15A1 | -
THRTHRARGt: Transport of ThrThrArg, Extracellular | H+ [extracellular] + Threonyl-Threonyl-Arginine [extracellular] <-> H+ [cytosol] + Threonyl-Threonyl-Arginine [cytosol] | several | - | LOC102184002 or LOC102184282 or SLC15A1 | -
THRTYRMETt: Transport of ThrtyrMet, Extracellular | H+ [extracellular] + Threonyl-Tyrosyl-Methionine [extracellular] <-> H+ [cytosol] + Threonyl-Tyrosyl-Methionine [cytosol] | several | - | LOC102184002 or LOC102184282 or SLC15A1 | -
TRPALAPROt: Transport of TrpAlaPro, Extracellular | H+ [extracellular] + Tryptophanyl-Alanyl-Proline [extracellular] <-> H+ [cytosol] + Tryptophanyl-Alanyl-Proline [cytosol] | several | - | LOC102184002 or LOC102184282 or SLC15A1 | -
TRPARGALAt: Transport of TrpArgAla, Extracellular | H+ [extracellular] + Tryptophanyl-Arginyl-Alanine [extracellular] <-> H+ [cytosol] + Tryptophanyl-Arginyl-Alanine [cytosol] | several | - | LOC102184002 or LOC102184282 or SLC15A1 | -
TRPASPASPt: Transport of TrpAspAsp, Extracellular | H+ [extracellular] + Tryptophanyl-Aspartyl-Aspartate [extracellular] <-> H+ [cytosol] + Tryptophanyl-Aspartyl-Aspartate [cytosol] | several | - | LOC102184002 or LOC102184282 or SLC15A1 | -
TRPGLNGLNt: Transport of TrpGlnGln, Extracellular | H+ [extracellular] + Tryptophanyl-Glutaminyl-Glutamine [extracellular] <-> H+ [cytosol] + Tryptophanyl-Glutaminyl-Glutamine [cytosol] | several | - | LOC102184002 or LOC102184282 or SLC15A1 | -
TRPGLUGLYt: Transport of TrpGluGly, Extracellular | H+ [extracellular] + Tryptophanyl-Glutamyl-Glycine [extracellular] <-> H+ [cytosol] + Tryptophanyl-Glutamyl-Glycine [cytosol] | several | - | LOC102184002 or LOC102184282 or SLC15A1 | -
TRPGLULEUt: Transport of TrpGluLeu, Extracellular | H+ [extracellular] + Tryptophanyl-Glutamyl-Leucine [extracellular] <-> H+ [cytosol] + Tryptophanyl-Glutamyl-Leucine [cytosol] | several | - | LOC102184002 or LOC102184282 or SLC15A1 | -
TRPGLUPROt: Transport of TrpGluPro, Extracellular | H+ [extracellular] + Tryptophanyl-Glutamyl-Proline [extracellular] <-> H+ [cytosol] + Tryptophanyl-Glutamyl-Proline [cytosol] | several | - | LOC102184002 or LOC102184282 or SLC15A1 | -
TRPGLUTYRt: Transport of TrpGlutyr, Extracellular | H+ [extracellular] + Tryptophanyl-Glutamyl-Tyrosine [extracellular] <-> H+ [cytosol] + Tryptophanyl-Glutamyl-Tyrosine [cytosol] | several | - | LOC102184002 or LOC102184282 or SLC15A1 | -
TRPGLYLEUt: Transport of TrpGlyLeu, Extracellular | H+ [extracellular] + Tryptophanyl-Glycyl-Leucine [extracellular] <-> H+ [cytosol] + Tryptophanyl-Glycyl-Leucine [cytosol] | several | - | LOC102184002 or LOC102184282 or SLC15A1 | -
TRPGLYPHEt: Transport of TrpGlyPhe, Extracellular | H+ [extracellular] + Tryptophanyl-Glycyl-Phenylalanine [extracellular] <-> H+ [cytosol] + Tryptophanyl-Glycyl-Phenylalanine [cytosol] | several | - | LOC102184002 or LOC102184282 or SLC15A1 | -
TRPGLYVALt: Transport of TrpGlyVal, Extracellular | H+ [extracellular] + Tryptophanyl-Glycyl-Valine [extracellular] <-> H+ [cytosol] + Tryptophanyl-Glycyl-Valine [cytosol] | several | - | LOC102184002 or LOC102184282 or SLC15A1 | -
TRPHISMETt: Transport of TrpHisMet, Extracellular | H+ [extracellular] + Tryptophanyl-Histidyl-Methionine [extracellular] <-> H+ [cytosol] + Tryptophanyl-Histidyl-Methionine [cytosol] | several | - | LOC102184002 or LOC102184282 or SLC15A1 | -
TRPILELYSt: Transport of TrpIleLys, Extracellular | H+ [extracellular] + Tryptophanyl-Isoleucyl-Lysine [extracellular] <-> H+ [cytosol] + Tryptophanyl-Isoleucyl-Lysine [cytosol] | several | - | LOC102184002 or LOC102184282 or SLC15A1 | -
TRPILETRPt: Transport of TrpIleTrp, Extracellular | H+ [extracellular] + Tryptophanyl-Isoleucyl-Tryptophan [extracellular] <-> H+ [cytosol] + Tryptophanyl-Isoleucyl-Tryptophan [cytosol] | several | - | LOC102184002 or LOC102184282 or SLC15A1 | -
TRPLEUVALt: Transport of TrpLeuVal, Extracellular | H+ [extracellular] + Tryptophanyl-Leucyl-Valine [extracellular] <-> H+ [cytosol] + Tryptophanyl-Leucyl-Valine [cytosol] | several | - | LOC102184002 or LOC102184282 or SLC15A1 | -
TRPLYSt: Transport of TrpLys, Extracellular | H+ [extracellular] + Tryptophanyl-Lysine [extracellular] <-> H+ [cytosol] + Tryptophanyl-Lysine [cytosol] | several | - | LOC102184002 or LOC102184282 or SLC15A1 | -
TRPMETARGt: Transport of TrpMetArg, Extracellular | H+ [extracellular] + Tryptophanyl-Methionyl-Arginine [extracellular] <-> H+ [cytosol] + Tryptophanyl-Methionyl-Arginine [cytosol] | several | - | LOC102184002 or LOC102184282 or SLC15A1 | -
TRPMETVALt: Transport of TrpMetVal, Extracellular | H+ [extracellular] + Tryptophanyl-Methionyl-Valine [extracellular] <-> H+ [cytosol] + Tryptophanyl-Methionyl-Valine [cytosol] | several | - | LOC102184002 or LOC102184282 or SLC15A1 | -
TRPPHEt: Transport of TrpPhe, Extracellular | H+ [extracellular] + Tryptophanyl-Phenylalanine [extracellular] <-> H+ [cytosol] + Tryptophanyl-Phenylalanine [cytosol] | several | - | LOC102184002 or LOC102184282 or SLC15A1 | -
TRPPROGLYt: Transport of TrpProGly, Extracellular | H+ [extracellular] + Tryptophanyl-Prolyl-Glycine [extracellular] <-> H+ [cytosol] + Tryptophanyl-Prolyl-Glycine [cytosol] | several | - | LOC102184002 or LOC102184282 or SLC15A1 | -
TRPPROLEUt: Transport of TrpProLeu, Extracellular | H+ [extracellular] + Tryptophanyl-Prolyl-Leucine [extracellular] <-> H+ [cytosol] + Tryptophanyl-Prolyl-Leucine [cytosol] | several | - | LOC102184002 or LOC102184282 or SLC15A1 | -
TRPPROVALt: Transport of TrpProVal, Extracellular | H+ [extracellular] + Tryptophanyl-Prolyl-Valine [extracellular] <-> H+ [cytosol] + Tryptophanyl-Prolyl-Valine [cytosol] | several | - | LOC102184002 or LOC102184282 or SLC15A1 | -
TRPSERTYRt: Transport of TrpSertyr, Extracellular | H+ [extracellular] + Tryptophanyl-Seryl-Tyrosine [extracellular] <-> H+ [cytosol] + Tryptophanyl-Seryl-Tyrosine [cytosol] | several | - | LOC102184002 or LOC102184282 or SLC15A1 | -
TRPTHRGLUt: Transport of TrpThrGlu, Extracellular | H+ [extracellular] + Tryptophanyl-Threonyl-Glutamate [extracellular] <-> H+ [cytosol] + Tryptophanyl-Threonyl-Glutamate [cytosol] | several | - | LOC102184002 or LOC102184282 or SLC15A1 | -
TRPTHRILEt: Transport of TrpThrIle, Extracellular | H+ [extracellular] + Tryptophanyl-Threonyl-Isoleucine [extracellular] <-> H+ [cytosol] + Tryptophanyl-Threonyl-Isoleucine [cytosol] | several | - | LOC102184002 or LOC102184282 or SLC15A1 | -
TRPTHRTYRt: Transport of TrpThrtyr, Extracellular | H+ [extracellular] + Tryptophanyl-Threonyl-Tyrosine [extracellular] <-> H+ [cytosol] + Tryptophanyl-Threonyl-Tyrosine [cytosol] | several | - | LOC102184002 or LOC102184282 or SLC15A1 | -
TRPTYRGLNt: Transport of TrptyrGln, Extracellular | H+ [extracellular] + Tryptophanyl-Tyrosyl-Glutamine [extracellular] <-> H+ [cytosol] + Tryptophanyl-Tyrosyl-Glutamine [cytosol] | several | - | LOC102184002 or LOC102184282 or SLC15A1 | -
TRPTYRTYRt: Transport of Trptyrtyr, Extracellular | H+ [extracellular] + Tryptophanyl-Tyrosyl-Tyrosine [extracellular] <-> H+ [cytosol] + Tryptophanyl-Tyrosyl-Tyrosine [cytosol] | several | - | LOC102184002 or LOC102184282 or SLC15A1 | -
TRPVALASPt: Transport of TrpValAsp, Extracellular | H+ [extracellular] + Tryptophanyl-Valyl-Aspartate [extracellular] <-> H+ [cytosol] + Tryptophanyl-Valyl-Aspartate [cytosol] | several | - | LOC102184002 or LOC102184282 or SLC15A1 | -
TYRALAt: Transport of TyrAla, Extracellular | H+ [extracellular] + Tyrosyl-Alanine [extracellular] <-> H+ [cytosol] + Tyrosyl-Alanine [cytosol] | several | - | LOC102184002 or LOC102184282 or SLC15A1 | -
TYRALAPHEt: Transport of TyrAlaPhe, Extracellular | H+ [extracellular] + Tyrosyl-Alaninyl-Phenylalanine [extracellular] <-> H+ [cytosol] + Tyrosyl-Alaninyl-Phenylalanine [cytosol] | several | - | LOC102184002 or LOC102184282 or SLC15A1 | -
TYRARGGLUt: Transport of TyrArgGlu, Extracellular | H+ [extracellular] + Tyrosyl-Arginyl-Glutamate [extracellular] <-> H+ [cytosol] + Tyrosyl-Arginyl-Glutamate [cytosol] | several | - | LOC102184002 or LOC102184282 or SLC15A1 | -
TYRARGSERt: Transport of TyrArgSer, Extracellular | H+ [extracellular] + Tyrosyl-Arginyl-Serine [extracellular] <-> H+ [cytosol] + Tyrosyl-Arginyl-Serine [cytosol] | several | - | LOC102184002 or LOC102184282 or SLC15A1 | -
TYRASPARGt: Transport of TyrAspArg, Extracellular | H+ [extracellular] + Tyrosyl-Aspartyl-Arginine [extracellular] <-> H+ [cytosol] + Tyrosyl-Aspartyl-Arginine [cytosol] | several | - | LOC102184002 or LOC102184282 or SLC15A1 | -
TYRCYSGLYt: Transport of TyrCysGly, Extracellular | H+ [extracellular] + Tyrosyl-Cysteinyl-Glycine [extracellular] <-> H+ [cytosol] + Tyrosyl-Cysteinyl-Glycine [cytosol] | several | - | LOC102184002 or LOC102184282 or SLC15A1 | -
TYRCYSTHRt: Transport of TyrCysThr, Extracellular | H+ [extracellular] + Tyrosyl-Cysteinyl-Threonine [extracellular] <-> H+ [cytosol] + Tyrosyl-Cysteinyl-Threonine [cytosol] | several | - | LOC102184002 or LOC102184282 or SLC15A1 | -
TYRGLUt: Transport of TyrGlu, Extracellular | H+ [extracellular] + Tyrosyl-Glutamate [extracellular] <-> H+ [cytosol] + Tyrosyl-Glutamate [cytosol] | several | - | LOC102184002 or LOC102184282 or SLC15A1 | -
TYRLEUARGt: Transport of TyrLeuArg, Extracellular | H+ [extracellular] + Tyrosyl-Leucyl-Arginine [extracellular] <-> H+ [cytosol] + Tyrosyl-Leucyl-Arginine [cytosol] | several | - | LOC102184002 or LOC102184282 or SLC15A1 | -
TYRPHETYRt: Transport of TyrPhetyr, Extracellular | H+ [extracellular] + Tyrosyl-Phenylalanyl-Tyrosine [extracellular] <-> H+ [cytosol] + Tyrosyl-Phenylalanyl-Tyrosine [cytosol] | several | - | LOC102184002 or LOC102184282 or SLC15A1 | -
TYRTHRt: Transport of TyrThr, Extracellular | H+ [extracellular] + Tyrosyl-Threonine [extracellular] <-> H+ [cytosol] + Tyrosyl-Threonine [cytosol] | several | - | LOC102184002 or LOC102184282 or SLC15A1 | -
TYRTRPPHEt: Transport of TyrTrpPhe, Extracellular | H+ [extracellular] + Tyrosyl-Tryptophanyl-Phenylalanine [extracellular] <-> H+ [cytosol] + Tyrosyl-Tryptophanyl-Phenylalanine [cytosol] | several | - | LOC102184002 or LOC102184282 or SLC15A1 | -
TYRTYRt: Transport of Tyrtyr, Extracellular | H+ [extracellular] + Tyrosyl-Tyrosine [extracellular] <-> H+ [cytosol] + Tyrosyl-Tyrosine [cytosol] | several | - | LOC102184002 or LOC102184282 or SLC15A1 | -
TYRVALMETt: Transport of TyrValMet, Extracellular | H+ [extracellular] + Tyrosyl-Valyl-Methionine [extracellular] <-> H+ [cytosol] + Tyrosyl-Valyl-Methionine [cytosol] | several | - | LOC102184002 or LOC102184282 or SLC15A1 | -
VALARGGLYt: Transport of ValArgGly, Extracellular | H+ [extracellular] + Valyl-Arginyl-Glycine [extracellular] <-> H+ [cytosol] + Valyl-Arginyl-Glycine [cytosol] | several | - | LOC102184002 or LOC102184282 or SLC15A1 | -
VALHISASNt: Transport of ValHisAsn, Extracellular | H+ [extracellular] + Valyl-Histidyl-Asparagine [extracellular] <-> H+ [cytosol] + Valyl-Histidyl-Asparagine [cytosol] | several | - | LOC102184002 or LOC102184282 or SLC15A1 | -
VALLEUPHEt: Transport of ValLeuPhe, Extracellular | H+ [extracellular] + Valyl-Leucyl-Phenylalanine [extracellular] <-> H+ [cytosol] + Valyl-Leucyl-Phenylalanine [cytosol] | several | - | LOC102184002 or LOC102184282 or SLC15A1 | -
VALLYSTYRt: Transport of ValLystyr, Extracellular | H+ [extracellular] + Valyl-Lysyl-Tyrosine [extracellular] <-> H+ [cytosol] + Valyl-Lysyl-Tyrosine [cytosol] | several | - | LOC102184002 or LOC102184282 or SLC15A1 | -
VALPHEARGt: Transport of ValPheArg, Extracellular | H+ [extracellular] + Valyl-Phenylalanyl-Arginine [extracellular] <-> H+ [cytosol] + Valyl-Phenylalanyl-Arginine [cytosol] | several | - | LOC102184002 or LOC102184282 or SLC15A1 | -
VALPROTRPt: Transport of ValProTrp, Extracellular | H+ [extracellular] + Valyl-Prolyl-Tryptophan [extracellular] <-> H+ [cytosol] + Valyl-Prolyl-Tryptophan [cytosol] | several | - | LOC102184002 or LOC102184282 or SLC15A1 | -
VALSERARGt: Transport of ValSerArg, Extracellular | H+ [extracellular] + Valyl-Seryl-Arginine [extracellular] <-> H+ [cytosol] + Valyl-Seryl-Arginine [cytosol] | several | - | LOC102184002 or LOC102184282 or SLC15A1 | -
VALTRPPHEt: Transport of ValTrpPhe, Extracellular | H+ [extracellular] + Valyl-Tryptophanyl-Phenylalanine [extracellular] <-> H+ [cytosol] + Valyl-Tryptophanyl-Phenylalanine [cytosol] | several | - | LOC102184002 or LOC102184282 or SLC15A1 | -
VALTRPVALt: Transport of ValTrpVal, Extracellular | H+ [extracellular] + Valyl-Tryptophanyl-Valine [extracellular] <-> H+ [cytosol] + Valyl-Tryptophanyl-Valine [cytosol] | several | - | LOC102184002 or LOC102184282 or SLC15A1 | -
VALVALt: Transport of ValVal, Extracellular | H+ [extracellular] + Valyl-Valine [extracellular] <-> H+ [cytosol] + Valyl-Valine [cytosol] | several | - | LOC102184002 or LOC102184282 or SLC15A1 | -
TRPGLYASPt: Transport of TrpGlyAsp, Extracellular | H+ [extracellular] + Tryptophanyl-Glycyl-Aspartate [extracellular] <-> H+ [cytosol] + Tryptophanyl-Glycyl-Aspartate [cytosol] | several | - | LOC102184002 or LOC102184282 or SLC15A1 | -
PCHOL2PALM_HSte: Transport of 2-Palmitoylglycerophosphocholine | 2-Palmitoylglycerophosphocholine [extracellular] <-> 2-Palmitoylglycerophosphocholine [cytosol] | several | - | - | -
XOLEST183te: Transport of 1-Gamma-Linolenoyl-Cholesterol, Cholesterol-Ester (18:3, Delta 6, 9, 12) | 1-Gamma-Linolenoyl-Cholesterol, Cholesterol-Ester (18:3, Delta 6, 9, 12) [extracellular] <-> 1-Gamma-Linolenoyl-Cholesterol, Cholesterol-Ester (18:3, Delta 6, 9, 12) [cytosol] | several | - | - | -
XOLEST183tl: Intracellular Transport of 1-Gamma-Linolenoyl-Cholesterol, Cholesterol-Ester (18:3, Delta 6, 9, 12) | 1-Gamma-Linolenoyl-Cholesterol, Cholesterol-Ester (18:3, Delta 6, 9, 12) [cytosol] <-> 1-Gamma-Linolenoyl-Cholesterol, Cholesterol-Ester (18:3, Delta 6, 9, 12) [lysosome] | several | - | - | -
XOLEST182_HSte: Transport of 1-Gamma-Linolenoyl-Cholesterol, Cholesterol-Ester (18:2, Delta 9, 12) | 1-Linoleoyl-Cholesterol, Cholesterol-Ester (18:2, Delta 9, 12) [extracellular] <-> 1-Linoleoyl-Cholesterol, Cholesterol-Ester (18:2, Delta 9, 12) [cytosol] | several | - | - | -
XOLEST182tl: Intracellular Transport of 1-Linoleoyl-Cholesterol, Cholesterol-Ester (18:2, Delta 9, 12) | 1-Linoleoyl-Cholesterol, Cholesterol-Ester (18:2, Delta 9, 12) [cytosol] <-> 1-Linoleoyl-Cholesterol, Cholesterol-Ester (18:2, Delta 9, 12) [lysosome] | several | - | - | -
XOLEST181_HSte: Transport of 1-Vaccenoyl-Cholesterol, Cholesterol-Ester (18:1, Delta 11) | 1-Vaccenoyl-Cholesterol, Cholesterol-Ester (18:1, Delta 11) [extracellular] <-> 1-Vaccenoyl-Cholesterol, Cholesterol-Ester (18:1, Delta 11) [cytosol] | several | - | - | -
XOLEST181tl: Intracellular Transport of 1-Vaccenoyl-Cholesterol, Cholesterol-Ester (18:1, Delta 11) | 1-Vaccenoyl-Cholesterol, Cholesterol-Ester (18:1, Delta 11) [cytosol] <-> 1-Vaccenoyl-Cholesterol, Cholesterol-Ester (18:1, Delta 11) [lysosome] | several | - | - | -
XOLEST205_HSte: Transport of 1-Timnodnoyl-Cholesterol, Cholesterol-Ester (20:5, Delta 5, 8, 11, 14, 17) | 1-Timnodnoyl-Cholesterol, Cholesterol-Ester (20:5, Delta 5,8,11,14,17) [extracellular] <-> 1-Timnodnoyl-Cholesterol, Cholesterol-Ester (20:5, Delta 5,8,11,14,17) [cytosol] | several | - | - | -
XOLEST205tl: Intracellular Transport of 1-Timnodnoyl-Cholesterol, Cholesterol-Ester (20:5, Delta 5, 8, 11, 14, 17) | 1-Timnodnoyl-Cholesterol, Cholesterol-Ester (20:5, Delta 5,8,11,14,17) [cytosol] <-> 1-Timnodnoyl-Cholesterol, Cholesterol-Ester (20:5, Delta 5,8,11,14,17) [lysosome] | several | - | - | -
XOLEST204_HSte: Transport of Cholesteryl Arachidonate, Cholesterol-Ester (20:4, Delta 5, 8, 11, 14) | Cholesteryl Arachidonate, Cholesterol-Ester (20:4, Delta 5,8,11,14) [extracellular] <-> Cholesteryl Arachidonate, Cholesterol-Ester (20:4, Delta 5,8,11,14) [cytosol] | several | - | - | -
XOLEST204tl: Intracellular Transport of Cholesteryl Arachidonate, Cholesterol-Ester (20:4, Delta 5, 8, 11, 14) | Cholesteryl Arachidonate, Cholesterol-Ester (20:4, Delta 5,8,11,14) [cytosol] <-> Cholesteryl Arachidonate, Cholesterol-Ester (20:4, Delta 5,8,11,14) [lysosome] | several | - | - | -
XOLEST226_HSte: Transport of Cholesteryl Docosahexanoate, Cholesterol-Ester (22:6, Delta 4, 7, 10, 13, 16, 19) | Cholesteryl Docosahexanoate, Cholesterol-Ester (22:6, Delta 4,7,10,13,16,19) [extracellular] <-> Cholesteryl Docosahexanoate, Cholesterol-Ester (22:6, Delta 4,7,10,13,16,19) [cytosol] | several | - | - | -
XOLEST226tl: Intracellular Transport of Cholesteryl Docosahexanoate, Cholesterol-Ester (22:6, Delta 4, 7, 10, 13, 16, 19) | Cholesteryl Docosahexanoate, Cholesterol-Ester (22:6, Delta 4,7,10,13,16,19) [cytosol] <-> Cholesteryl Docosahexanoate, Cholesterol-Ester (22:6, Delta 4,7,10,13,16,19) [lysosome] | several | - | - | -
PE224_HSte: Transport of 1-Docosatetraenoyglycerophosphoethanolamine (22:4, Delta 7, 10, 13, 16) | 1-Docosatetraenoyglycerophosphoethanolamine (22:4, Delta 7, 10, 13, 16) [extracellular] <-> 1-Docosatetraenoyglycerophosphoethanolamine (22:4, Delta 7, 10, 13, 16) [cytosol] | several | - | - | -
PCHOLN261_HSte: Transport of Lysopc A C26:1 (Delta 5) | Lysopc A C26:1 (Delta 5) [extracellular] <-> Lysopc A C26:1 (Delta 5) [cytosol] | several | - | - | -
PCHOLN281_HSte: Transport of Lysopc A C28:1 (Delta 5) | Lysopc A C28:1 (Delta 5) [extracellular] <-> Lysopc A C28:1 (Delta 5) [cytosol] | several | - | - | -
PCHOLN28_HSte: Transport of Lysopc A C28:0 | Lysopc A C28:0 [extracellular] <-> Lysopc A C28:0 [cytosol] | several | - | - | -
3BCRNtr: Transport of 3-Hydroxy Butyryl Carnitine | 3-Hydroxy Butyryl Carnitine [extracellular] <-> 3-Hydroxy Butyryl Carnitine [cytosol] | several | - | - | -
3DDCRNtr: Transport of 3-Hydroxydodecanoylcarnitine | 3-Hydroxydodecanoylcarnitine [extracellular] <-> 3-Hydroxydodecanoylcarnitine [cytosol] | several | - | - | -
3DECCRNtr: Transport of 3-Hydroxydecanoylcarnitine | 3-Hydroxydecanoylcarnitine [extracellular] <-> 3-Hydroxydecanoylcarnitine [cytosol] | several | - | - | -
3HDECECRNtr: Transport of 3-Hydroxyhexadecenoylcarnitine | 3-Hydroxyhexadecenoylcarnitine [extracellular] <-> 3-Hydroxyhexadecenoylcarnitine [cytosol] | several | - | - | -
3HEXDCRNtr: Transport of 3-Hydroxyhexadecanoylcarnitine | 3-Hydroxyhexadecanoylcarnitine [extracellular] <-> 3-Hydroxyhexadecanoylcarnitine [cytosol] | several | - | - | -
3IVCRNtr: Transport of 3-Hydroxy-Isovaleryl Carnitine | 3-Hydroxy-Isovaleryl Carnitine [extracellular] <-> 3-Hydroxy-Isovaleryl Carnitine [cytosol] | several | - | - | -
3OCTDEC2CRNtr: Transport of 3-Hydroxyoctadecadienoylcarnitine | 3-Hydroxyoctadecadienoylcarnitine [extracellular] <-> 3-Hydroxyoctadecadienoylcarnitine [cytosol] | several | - | - | -
3OCTDECCRNtr: Transport of 3-Hydroxyoctadecanoyl Carnitine | 3-Hydroxyoctadecanoyl Carnitine [extracellular] <-> 3-Hydroxyoctadecanoyl Carnitine [cytosol] | several | - | - | -
3OCTDECE1CRNtr: Transport of 3-Hydroxy-Octadecenoyl Carnitine | 3-Hydroxy-Octadecenoyl Carnitine [extracellular] <-> 3-Hydroxy-Octadecenoyl Carnitine [cytosol] | several | - | - | -
3TDCRNtr: Transport of 3-Hydroxy-Tetradecanoyl Carnitine | 3-Hydroxy-Tetradecanoyl Carnitine [extracellular] <-> 3-Hydroxy-Tetradecanoyl Carnitine [cytosol] | several | - | - | -
3TETD7ECOACRNtr: Transport of 3-Hydroxy Tetradecenoyl-7-Carnitine | 3-Hydroxy Tetradecenoyl-7-Carnitine [extracellular] <-> 3-Hydroxy Tetradecenoyl-7-Carnitine [cytosol] | several | - | - | -
3THEXDDCOACRNtr: Transport of 3-Hydroxy Trans7, 10-Hexadecadienoyl Carnitine | 3-Hydroxy Trans7,10-Hexadecadienoyl Carnitine [extracellular] <-> 3-Hydroxy Trans7,10-Hexadecadienoyl Carnitine [cytosol] | several | - | - | -
3TTETDDCOACRNtr: Transport of 3-Hydroxy Trans5, 8Tetradecadienoyl Carnitine | 3-Hydroxy Trans5,8Tetradecadienoyl Carnitine [extracellular] <-> 3-Hydroxy Trans5,8Tetradecadienoyl Carnitine [cytosol] | several | - | - | -
C101CRNtr: Transport of Decenoyl Carnitine | Decenoyl Carnitine [extracellular] <-> Decenoyl Carnitine [cytosol] | several | - | - | -
C10CRNtr: Transport of Decanoyl Carnitine | Decanoyl Carnitine [extracellular] <-> Decanoyl Carnitine [cytosol] | several | - | - | -
C10DCtr: Transport of Sebacoyl Carnitine | Sebacoyl Carnitine [extracellular] <-> Sebacoyl Carnitine [cytosol] | several | - | - | -
C12DCtr: Transport of Dodecanedioyl Carnitine | Dodecanedioyl Carnitine [extracellular] <-> Dodecanedioyl Carnitine [cytosol] | several | - | - | -
C16DCtr: Transport of Hexadecanedioic Acid Mono-L-Carnitine Ester | Hexadecanedioic Acid Mono-L-Carnitine Ester [extracellular] <-> Hexadecanedioic Acid Mono-L-Carnitine Ester [cytosol] | several | - | - | -
C3DCtr: Transport of Malonyl Carnitine | Malonyl Carnitine [extracellular] <-> Malonyl Carnitine [cytosol] | several | - | - | -
C4DCtr: Transport of Succinyl Carnitine | Succinyl Carnitine [extracellular] <-> Succinyl Carnitine [cytosol] | several | - | - | -
C51CRNtr: Transport of Tiglyl Carnitine | Tiglyl Carnitine [extracellular] <-> Tiglyl Carnitine [cytosol] | several | - | - | -
C5DCtr: Transport of Glutaryl Carnitine | Glutaryl Carnitine [extracellular] <-> Glutaryl Carnitine [cytosol] | several | - | - | -
C6DCtr: Transport of Adipoyl Carnitine | Adipoyl Carnitine [extracellular] <-> Adipoyl Carnitine [cytosol] | several | - | - | -
C81CRNtr: Transport of Octenoyl Carnitine | Octenoyl Carnitine [extracellular] <-> Octenoyl Carnitine [cytosol] | several | - | - | -
C8CRNtr: Transport of Octanoyl Carnitine | L-octanoylcarnitine [extracellular] <-> L-octanoylcarnitine [cytosol] | several | - | - | -
C8DCtr: Transport of Suberyl Carnitine | Suberyl Carnitine [extracellular] <-> Suberyl Carnitine [cytosol] | several | - | - | -
DDECCRNtr: Transport of Lauroyl Carnitine | Lauroyl Carnitine [extracellular] <-> Lauroyl Carnitine [cytosol] | several | - | - | -
DDECE1CRNtr: Transport of Dodecenoyl Carnitine | Dodecenoyl Carnitine [extracellular] <-> Dodecenoyl Carnitine [cytosol] | several | - | - | -
DECDICRNtr: Transport of Decadienoyl Carnitine | Decadienoyl Carnitine [extracellular] <-> Decadienoyl Carnitine [cytosol] | several | - | - | -
IVCRNtr: Transport of Isovaleryl Carnitine | Isovaleryl Carnitine [extracellular] <-> Isovaleryl Carnitine [cytosol] | several | - | - | -
TETDEC2CRntr: Transport of Tetradecadienoyl Carnitine | Tetradecadienoyl Carnitine [extracellular] <-> Tetradecadienoyl Carnitine [cytosol] | several | - | - | -
TETDECE1CRNtr: Transport of Tetradecenoyl Carnitine | Tetradecenoyl Carnitine [extracellular] <-> Tetradecenoyl Carnitine [cytosol] | several | - | - | -
BGLYtm: Intracellular Transport for Benzoyl-Glycine | hippurate [mitochondria] <-> hippurate [cytosol] | several | - | - | -
BGLYte: Transport of Hippurate (Benzoylglycine), Extracellular | hippurate [cytosol] <-> hippurate [extracellular] | several | - | - | -
PHEACGLYtm: Transport of Phenylacetylglycine, Mitochondrial | phenylacetylglycine [mitochondria] <-> phenylacetylglycine [cytosol] | several | - | - | -
HMR_8798: Transport of phenylacetylglycine | phenylacetylglycine [cytosol] <-> phenylacetylglycine [extracellular] | several | - | - | 19072164
HXAt1: Transport of Hexanoate (N-C6:0), Mitochondrial | Hexanoate (N-C6:0) [mitochondria] <-> Hexanoate (N-C6:0) [cytosol] | several | - | - | -
HXAt2: Transport of Hexanoate (N-C6:0), Peroxisome | Hexanoate (N-C6:0) [peroxisome] <-> Hexanoate (N-C6:0) [cytosol] | several | - | - | -
HXAt3: Transport of Hexanoate (N-C6:0), Extracellular | Hexanoate (N-C6:0) [cytosol] <-> Hexanoate (N-C6:0) [extracellular] | several | - | - | -
LHCYSTINt: Transport of Homocystine | L-Homocystine [cytosol] <-> L-Homocystine [extracellular] | several | - | - | -
PA_HStm: Transport of Phosphatidate, Mitochondrial | phosphatidate-LD-TAG pool [cytosol] <-> phosphatidate-LD-TAG pool [mitochondria] | several | 3.2.1.18 | - | 22041191
3MOXTYRESSte: 3-Methoxytyramine Secretion via Secretory Vesicle (ATP Driven) | 3 3-methoxytyramine [cytosol] + 2 ATP [cytosol] + 2 H2O [cytosol] -> 2 ADP [cytosol] + 2 H+ [cytosol] + 2 Pi [cytosol] + 3 3-methoxytyramine [extracellular] | several | - | - | 21749716
HCYSte: Homocysteine Transport, Extracellular | homocysteine [extracellular] <-> homocysteine [cytosol] | several | - | - | 21749716
The: Proton Diffusion | H+ [extracellular] <-> H+ [cytosol] | several | - | - | 21749716
CORE4t: Core4 (Mucin O-Glycan) Export | core 4 [Golgi apparatus] -> core 4 [extracellular] | several | - | - | 25901891
CORE5t: Core5 (Mucin O-Glycan) Export | core 5 [Golgi apparatus] -> core 5 [extracellular] | several | - | - | 25901891
CORE7t: Core7 (Mucin O-Glycan) Export | core 7 [Golgi apparatus] -> core 7 [extracellular] | several | - | - | 25901891
CORE8t: Core8 (Mucin O-Glycan) Export | core 8 [Golgi apparatus] -> core 8 [extracellular] | several | - | - | 25901891
DST_ANTIGENt: Dst_Antigen (Mucin O-Glycan) Export | disialyl-T antigen [Golgi apparatus] -> disialyl-T antigen [extracellular] | several | - | - | 25901891
GALAMtr: Galactosamine Import | D-Galactosamine [extracellular] <-> D-Galactosamine [cytosol] | several | - | - | 25901891
MK10t: Menaquinone Secretion/ Uptake (Menaquinone 10) | Menaquinone-10 [cytosol] <-> Menaquinone-10 [extracellular] | several | - | - | 25901891
MK11t: Menaquinone Secretion/ Uptake (Menaquinone 11) | Menaquinone-11 [cytosol] <-> Menaquinone-11 [extracellular] | several | - | - | 25901891
MK7t: Menaquinone Secretion/ Uptake (Menaquinone 7) | Menaquinone-7 [cytosol] <-> Menaquinone-7 [extracellular] | several | - | - | 25901891
MK9t: Menaquinone Secretion/ Uptake (Menaquinone 9) | Menaquinone-9 [cytosol] <-> Menaquinone-9 [extracellular] | several | - | - | 25901891
S2L2N2M2Mt: De-Fuc Form of Pa6 (W/O Peptide Linkage) Transport, Lysosome to Extracellular | de-Fuc form of PA6 (wo peptide linkage) [extracellular] <-> de-Fuc form of PA6 (wo peptide linkage) [cytosol] | several | - | - | 25901891
STN_ANTIGENt: Stn_Antigen (Mucin O-Glycan) Export | sialyl-Tn antigen [Golgi apparatus] -> sialyl-Tn antigen [extracellular] | several | - | - | 25901891
LPAMt: Lipoamide Transport | H+ [extracellular] + lipoamide [extracellular] <-> H+ [cytosol] + lipoamide [cytosol] | several | 3.1.1.23 | - | 17536819
LPAMtm: Transport of Lipoamide, Mitochondrial | lipoamide [cytosol] + H+ [inner mitochondria] -> H+ [mitochondria] + lipoamide [mitochondria] | several | - | - | -
F1Ate: Transport of F1Alpha, Lysosomal | F1alpha [extracellular] <-> F1alpha [lysosome] | several | 6.2.1.2 | - | -
HMR_8259 | F1alpha [Golgi apparatus] <-> F1alpha [lysosome] | several | - | - | -
F1Ate2: Transport of F1Alpha, Golgi Apparatus | F1alpha [extracellular] <-> F1alpha [Golgi apparatus] | several | - | - | -
GNCORE1t: Transport of gncore  1, Golgi Apparatus | glcnac-alpha-1,4-core 1 [Golgi apparatus] <-> glcnac-alpha-1,4-core 1 [cytosol] | several | - | - | -
GNCORE1te: Extracellular Transport of gncore  1 | glcnac-alpha-1,4-core 1 [cytosol] <-> glcnac-alpha-1,4-core 1 [extracellular] | several | - | - | -
34HPLtm: Transport of 3-(4-Hydroxyphenyl)Lactate, Mitochondrial | 4-hydroxyphenyllactate [cytosol] + H+ [cytosol] <-> H+ [mitochondria] + 4-hydroxyphenyllactate [mitochondria] | several | - | - | -
3HMPtm: Transport of 3-Hydroxy-Isobutyrate, Mitochondrial | 3-hydroxyisobutyrate [mitochondria] -> 3-hydroxyisobutyrate [cytosol] | several | - | - | -
3HMPtd: Transport of 3-Hydroxy-2-Methylpropanoate, Diffusion | 3-hydroxyisobutyrate [cytosol] <-> 3-hydroxyisobutyrate [extracellular] | several | 3.1.1.4 | - | -
3HPPtm: Transport of 3-Hydroxypropionate, Mitochondrial | hydracrylate [cytosol] <-> hydracrylate [mitochondria] | several | - | - | -
ACGLUtm: Transport of N-Acetyl-L-Glutamate, Mitochondrial | N-acetyl-L-glutamate [cytosol] <-> N-acetyl-L-glutamate [mitochondria] | several | 6.2.1.2 | - | -
PGP_hs_tm: Transport of Phosphatidyl Glycerol Phosphate, Mitochondrial | PGP-CL pool [mitochondria] <-> PGP-CL pool [cytosol] | several | 6.2.1.2 | - | -
CE2934t: Transport of O-Methylhippurate, Extracellular | O-methylhippurate [cytosol] <-> O-methylhippurate [extracellular] | several | - | - | 4436409
LTHSTRLtr: Transport of 5Alpha-Cholest-7-En-3Beta-Ol, Endoplasmatic Reticulum | lathosterol [cytosol] <-> lathosterol [endoplasmic reticulum] | several | - | - | -
PGLYCtm: Transport of Phosphatidylglycerol, Endoplasmatic Reticulum | PG-CL pool [mitochondria] <-> PG-CL pool [cytosol] | several | - | - | -
PGLYCt: Phosphatidylglycerol Transport | PG-CL pool [extracellular] <-> PG-CL pool [cytosol] | several | 3.1.3.18 | - | 2164460, 6290284
PGLYCABCte: Phosphatidylglycerol Transport by ABCa3 | ATP [cytosol] + H2O [cytosol] + PG-CL pool [cytosol] -> ADP [cytosol] + H+ [cytosol] + Pi [cytosol] + PG-CL pool [extracellular] | several | - | ABCA3 | -
DXTRNt: Transport of Phosphorylase-Limit Dextrin | glycogenin G4G4 [cytosol] <-> glycogenin G4G4 [extracellular] | several | - | - | -
DHCHOLESTANATEATP: Transport of 3Alpha, 7Alpha-Dihydroxy-5Beta-Cholestanate, Active Transport | 3alpha,7alpha-dihydroxy-5beta-cholestanate [cytosol] + ATP [cytosol] + H2O [cytosol] -> ADP [cytosol] + H+ [cytosol] + Pi [cytosol] + 3alpha,7alpha-dihydroxy-5beta-cholestanate [extracellular] | several | - | ABCC11 or ABCC3 or ABCB11 | 19498215
DHCHOLESTANATEt: Transport of 3Alpha, 7Alpha-Dihydroxy-5Beta-Cholestanate, Sodium Symport | 3alpha,7alpha-dihydroxy-5beta-cholestanate [cytosol] + Na+ [cytosol] <-> Na+ [extracellular] + 3alpha,7alpha-dihydroxy-5beta-cholestanate [extracellular] | several | - | SLC10A1 | 19498215
THCHOLSTOICATP: Transport of 3Alpha, 7Alpha, 12Alpha-Trihydroxy-5Beta-Cholestanoate, Active Transport | 3alpha,7alpha,12alpha-trihydroxy-5beta-cholestanate [cytosol] + ATP [cytosol] + H2O [cytosol] -> ADP [cytosol] + H+ [cytosol] + Pi [cytosol] + 3alpha,7alpha,12alpha-trihydroxy-5beta-cholestanate [extracellular] | several | - | ABCC11 or ABCC3 or ABCB11 | 19498215
THCHOLSTOICt: Transport of 3Alpha, 7Alpha, 12Alpha-Trihydroxy-5Beta-Cholestanoate, Sodium Symport | 3alpha,7alpha,12alpha-trihydroxy-5beta-cholestanate [cytosol] + Na+ [cytosol] <-> Na+ [extracellular] + 3alpha,7alpha,12alpha-trihydroxy-5beta-cholestanate [extracellular] | several | - | SLC10A1 | 19498215
XOL7AH3ATP: Transport of 5Beta-Cholestane-3Alpha, 7Alpha, 26-Triol, Active Transport | 5beta-cholestane-3alpha,7alpha,26-triol [cytosol] + ATP [cytosol] + H2O [cytosol] -> ADP [cytosol] + H+ [cytosol] + Pi [cytosol] + 5beta-cholestane-3alpha,7alpha,26-triol [extracellular] | several | - | ABCC11 or ABCC3 or ABCB11 | 19498215
XOL7AH3t: Transport of 5Beta-Cholestane-3Alpha, 7Alpha, 26-Triol, Sodium Symport | 5beta-cholestane-3alpha,7alpha,26-triol [cytosol] + Na+ [cytosol] <-> Na+ [extracellular] + 5beta-cholestane-3alpha,7alpha,26-triol [extracellular] | several | - | SLC10A1 | 19498215
7KILTCHOLATP: Transport of 7-Ketolithocholate, Active Transport | ATP [cytosol] + H2O [cytosol] + 7-Ketolithocholate [cytosol] -> ADP [cytosol] + H+ [cytosol] + Pi [cytosol] + 7-Ketolithocholate [extracellular] | several | - | ABCC11 or ABCC3 or ABCB11 | 19498215
7KILTCHOLt: Transport of 7-Ketolithocholate, Sodium Symport | Na+ [cytosol] + 7-Ketolithocholate [cytosol] <-> Na+ [extracellular] + 7-Ketolithocholate [extracellular] | several | - | SLC10A1 | 19498215
GLYLEUPEPT1tc: Transport of Glycylleucine by the Apical Pept1 Amino Acid Transporters | H+ [extracellular] + Glycylleucine [extracellular] -> H+ [cytosol] + Glycylleucine [cytosol] | several | - | SLC15A1 | 7858848, 14965252, 14977407, 10330047
MK8t: Menaquinone Secretion/ Uptake (Menaquinone 8) | Menaquinone-8 [cytosol] <-> Menaquinone-8 [extracellular] | several | - | - | 25901891
PHPYRte: Transport of Phenylpyruvate via Proton Symport | H+ [extracellular] + phenylpyruvate [extracellular] <-> H+ [cytosol] + phenylpyruvate [cytosol] | several | - | SLC16A3 or SLC16A7 or SLC16A1 or LOC102181743 | 4418160
PHPYRtm: Transport of Phenylpyruvate via Proton Symport, Mitochondrial | H+ [mitochondria] + phenylpyruvate [mitochondria] <-> H+ [cytosol] + phenylpyruvate [cytosol] | several | - | (LOC108637636 or MPC2 or ENSCHIG00000022187) and MPC1 | 22883228, 25748677
3MOX4HOXMtm: Transport of 3-Methoxy-4-Hydroxymandelate, Mitochondrial | vanillylmandelate [mitochondria] -> vanillylmandelate [cytosol] | several | - | - | 15317907
3MOX4HOXMte: Transport 3-Methoxy-4-Hydroxymandelate, Extracellular | vanillylmandelate [cytosol] -> vanillylmandelate [extracellular] | several | - | - | 15317907
GLXte: Transport of Glyoxylate, Extracellular | glyoxalate [cytosol] -> glyoxalate [extracellular] | several | - | - | 17055076, 23966945
CE4970tm: 2-Methylbutyrylglycine Transport, Mitochondrial | 2-methylbutyrylglycine [mitochondria] -> 2-methylbutyrylglycine [cytosol] | several | - | - | -
CE2026tm: 3-Methyl-Crotonyl-Glycine Transport, Mitochondrial | 3-methylcrotonoylglycine [mitochondria] -> 3-methylcrotonoylglycine [cytosol] | several | - | - | -